One subsystem of EMBL GEMs Bacteroides faecichinchillae JCM 17102, a genome-scale metabolic model of Bacteroides faecichinchillae JCM 17102: 23 reactions and 23 genes.
The model file names no subsystems; reactions are grouped by the subsystem or pathway that their identifiers have in BiGG, VMH, KEGG or MetaCyc, so a group may be only a fragment of its pathway.

reaction | equation | compartment | EC | gene rule | PMID
3-deoxy-D-arabino-heptulosonate 7-phosphate synthetase | D-Erythrose 4-phosphate + H2O + Phosphoenolpyruvate => 2-Dehydro-3-deoxy-D-arabino-heptonate 7-phosphate + Phosphate | cytosol | 2.5.1.54 | WP_025075710.1 | -
3-dehydroquinate synthase | 2-Dehydro-3-deoxy-D-arabino-heptonate 7-phosphate => 3-Dehydroquinate + Phosphate | cytosol | 4.2.3.4 | WP_025074694.1 or WP_025074793.1 | -
3-dehydroquinate dehydratase, irreversible | 3-Dehydroquinate => 3-Dehydroshikimate + H2O | cytosol | 4.2.1.10 | WP_025073739.1 | -
Shikimate dehydrogenase | 3-Dehydroshikimate + H+ + NADPH <=> NADP+ + Shikimate | cytosol | 1.1.1.282 | WP_025074274.1 | -
Shikimate kinase | ATP + Shikimate => ADP + H+ + Shikimate 5-phosphate | cytosol | 2.7.1.71 | WP_025074694.1 | -
3-phosphoshikimate 1-carboxyvinyltransferase | Phosphoenolpyruvate + Shikimate 5-phosphate <=> 5-O-(1-Carboxyvinyl)-3-phosphoshikimate + Phosphate | cytosol | 2.5.1.19 | WP_025074049.1 | -
Chorismate synthase | 5-O-(1-Carboxyvinyl)-3-phosphoshikimate => Chorismate + Phosphate | cytosol | 4.2.3.5 | WP_025074498.1 | -
Anthranilate synthase | Chorismate + L-Glutamine => Anthranilate + L-Glutamate + H+ + Pyruvate | cytosol | 4.1.3.27 | WP_025073621.1 or WP_025075064.1 or WP_025075065.1 | -
Anthranilate phosphoribosyltransferase | Anthranilate + 5-Phospho-alpha-D-ribose 1-diphosphate => Diphosphate + N-(5-Phospho-D-ribosyl)anthranilate | cytosol | 2.4.2.18 | WP_025075064.1 or WP_025075065.1 | -
Phosphoribosylanthranilate isomerase (irreversible) | N-(5-Phospho-D-ribosyl)anthranilate => 1-(2-Carboxyphenylamino)-1-deoxy-D-ribulose 5-phosphate | cytosol | 5.3.1.24 | WP_025075067.1 | -
Indole-3-glycerol-phosphate synthase | 1-(2-Carboxyphenylamino)-1-deoxy-D-ribulose 5-phosphate + H+ => C'-(3-Indolyl)-glycerol 3-phosphate + CO2 + H2O | cytosol | 4.1.1.48 | WP_025075066.1 | -
Tryptophan synthase (indoleglycerol phosphate) | C'-(3-Indolyl)-glycerol 3-phosphate + L-Serine => Glyceraldehyde 3-phosphate + H2O + L-Tryptophan | cytosol | 4.2.1.20 | WP_025075068.1 or (WP_025075068.1 and WP_025076220.1) | -
Tryptophan synthase (indoleglycerol phosphate) | C'-(3-Indolyl)-glycerol 3-phosphate => Glyceraldehyde 3-phosphate + Indole | cytosol | 4.2.1.20 | WP_025075068.1 | -
Tryptophan synthase (indole) | Indole + L-Serine => H2O + L-Tryptophan | cytosol | 4.2.1.20 | WP_025076220.1 | -
Phenylalanine transaminase | 2-Oxoglutarate + L-Phenylalanine <=> L-Glutamate + Phenylpyruvate | cytosol | 2.6.1.9 | WP_025074680.1 or WP_025075056.1 or WP_025075709.1 | -
Tyrosine transaminase | 2-Oxoglutarate + L-Tyrosine <=> 3-(4-Hydroxyphenyl)pyruvate + L-Glutamate | cytosol | 2.6.1.1, 2.6.1.5, 2.6.1.57 | WP_025074680.1 or WP_025075056.1 or WP_025075709.1 | -
Indolepyruvate ferredoxin oxidoreductase (hydroxyphenylpyvurate) | 3-(4-Hydroxyphenyl)pyruvate + CoA + Ferredoxin (oxidized form 4:2) <=> CO2 + H+ + 4 Hydroxyphenylacetyl CoA C29H42N7O18P3S + Ferredoxin (reduced form 4:2) | cytosol | - | WP_025074588.1 and WP_025074589.1 and WP_025074590.1 and WP_033886607.1 | -
Indolepyruvate ferredoxin oxidoreductase (phenylpyvurate) | CoA + Phenylpyruvate + Ferredoxin (oxidized form 4:2) <=> CO2 + H+ + Phenylacetyl-CoA + Ferredoxin (reduced form 4:2) | cytosol | - | WP_025074588.1 and WP_025074589.1 and WP_025074590.1 and WP_033886607.1 | -
Indolepyruvate ferredoxin oxidoreductase | CoA + Indolepyruvate + Ferredoxin (oxidized form 4:2) <=> CO2 + H+ + Ferredoxin (reduced form 4:2) + S-2-(indol-3-yl)acetyl-CoA | cytosol | - | WP_025074588.1 and WP_025074589.1 and WP_025074590.1 and WP_033886607.1 | -
Chorismate mutase | Chorismate => Prephenate | cytosol | 5.4.99.5 | WP_025075708.1 or WP_025075710.1 or WP_025075711.1 | -
Prephenate dehydrogenase | NAD+ + Prephenate => 3-(4-Hydroxyphenyl)pyruvate + CO2 + NADH | cytosol | 1.3.1.12 | WP_025075711.1 | -
Prephenate dehydratase | H+ + Prephenate => CO2 + H2O + Phenylpyruvate | cytosol | 4.2.1.91 | WP_025075708.1 | -
Indole 3 pyruvate decarboxylase | H+ + Indolepyruvate <=> CO2 + Indole 3 acetaldehyde | cytosol | 4.1.1.74 | - | -

Genes: WP_025075064.1, WP_025075065.1, WP_025073621.1, WP_025075708.1, WP_025075710.1, WP_025075711.1, WP_025074498.1, WP_025074694.1, WP_025074793.1, WP_025073739.1, WP_025075066.1, WP_025074588.1, WP_025074589.1, WP_025074590.1, WP_033886607.1, WP_025074680.1, WP_025075056.1, WP_025075709.1, WP_025075067.1, WP_025074049.1, WP_025074274.1, WP_025075068.1, WP_025076220.1

Subsystem: Tyrosine, Tryptophan, and Phenylalanine Metabolism